Organism: Paraburkholderia lycopersici. Proteins placed by automatic annotation (unreviewed entries).

Member: 3-hydroxyacyl-CoA dehydrogenase (EC 1.1.1.35). Genes: SAMN05421548_10342 (A0A1G6HNK7), SAMN05421548_12675 (A0A1G6XYD7), SAMN05421548_1456 (A0A1G7CI11)
  a (3S)-3-hydroxyacyl-CoA + NAD(+) = a 3-oxoacyl-CoA + NADH + H(+) [RHEA:22432]

Pathway: fatty acid beta-oxidation (lipid metabolism) in Paraburkholderia lycopersici.
